Organism: Triticum turgidum
Source: MapMan bin assignment (PLAZA 5.0)

Genes assigned to this bin (7):
TRITD2Bv1G078080, TRITD3Av1G042670, TRITD3Bv1G050690, TRITD6Av1G202670, TRITD6Bv1G197570, TRITD7Av1G190530, TRITD7Bv1G153610

MapMan bin: Phytohormone action > brassinosteroid > perception and signal transduction > transcription factor (BES/BZR)
Identifier: 11.3.2.4
Parent bin: Phytohormone action > brassinosteroid > perception and signal transduction
